Organism: Erigeron canadensis
Source: MapMan bin assignment (PLAZA 5.0)

Cysteine desulfurase (1):
ECA234G3987

Scaffold protein (1):
ECA232G4156

Frataxin (1):
ECA246G1767

Factor (1):
ECA246G5156

Adrenodoxin (2):
ECA232G0343, ECA247G1098

Adrenodoxin oxidoreductase (1):
ECA240G4205

MapMan bin: Coenzyme metabolism > iron-sulfur cluster assembly machinery > mitochondrial ISC system > assembly phase
Identifier: 7.11.2.1
Parent bin: Coenzyme metabolism > iron-sulfur cluster assembly machinery > mitochondrial ISC system
Child terms with annotated genes: Coenzyme metabolism > iron-sulfur cluster assembly machinery > mitochondrial ISC system > assembly phase > cysteine desulfurase (NFS1) (1); Coenzyme metabolism > iron-sulfur cluster assembly machinery > mitochondrial ISC system > assembly phase > scaffold protein (ISU) (1); Coenzyme metabolism > iron-sulfur cluster assembly machinery > mitochondrial ISC system > assembly phase > frataxin (1); Coenzyme metabolism > iron-sulfur cluster assembly machinery > mitochondrial ISC system > assembly phase > assembly factor (ISD11) (1); Coenzyme metabolism > iron-sulfur cluster assembly machinery > mitochondrial ISC system > assembly phase > adrenodoxin (2); Coenzyme metabolism > iron-sulfur cluster assembly machinery > mitochondrial ISC system > assembly phase > adrenodoxin oxidoreductase (1)
